A KEGG organism pathway
Organism: Herbaspirillum sp. meg3 (Prokaryotes > Bacteria > Betaproteobacteria > Herbaspirillum)
Genes are placed on KEGG's reference pathway by orthology. The organism may not use every step.

Reaction sequence 1:
1. UDP => dUDP. dUDP + Thioredoxin disulfide + H2O <=> Thioredoxin + UDP (R02018, EC 1.17.4.1). Catalysed by ribonucleoside-diphosphate reductase alpha chain: hmeg3_21800; ribonucleoside-diphosphate reductase beta chain: hmeg3_21795.
2. dUDP <=> dUTP. ATP + dUDP <=> ADP + dUTP (R02331, EC 2.7.4.6). Catalysed by nucleoside-diphosphate kinase: hmeg3_08850.
3. dUTP => dUMP. dUTP + H2O <=> dUMP + Diphosphate (R02100, EC 3.6.1.23). Catalysed by dUTP diphosphatase: hmeg3_06650.
4. dUMP => dTMP. dUMP + 5,10-Methylenetetrahydrofolate <=> Dihydrofolate + dTMP (R02101, EC 2.1.1.45). Catalysed by thymidylate synthase: hmeg3_17700.
5. dTMP => dTDP. ATP + dTMP <=> ADP + dTDP (R02094, EC 2.7.4.9). Catalysed by dTMP kinase: hmeg3_10325.
6. dTDP <=> dTTP. ATP + dTDP <=> ADP + dTTP (R02093, EC 2.7.4.6). Catalysed by nucleoside-diphosphate kinase: hmeg3_08850.

Reaction sequence 2:
1. UMP <=> UDP. ATP + UMP <=> ADP + UDP (R00158, EC 2.7.4.22). Catalysed by uridylate kinase: hmeg3_09945.
2. UDP <=> UTP. ATP + UDP <=> ADP + UTP (R00156, EC 2.7.4.6). Catalysed by nucleoside-diphosphate kinase: hmeg3_08850.
3. UTP => CTP. ATP + UTP + Ammonia <=> ADP + Orthophosphate + CTP (R00571, EC 6.3.4.2). Catalysed by CTP synthase: pyrG (hmeg3_09265). Alternatively: ATP + UTP + L-Glutamine + H2O <=> ADP + Orthophosphate + CTP + L-Glutamate (R00573, EC 6.3.4.2). Catalysed by CTP synthase: pyrG.
4. CTP <=> CDP. ATP + CDP <=> ADP + CTP (R00570, EC 2.7.4.6). Catalysed by nucleoside-diphosphate kinase: hmeg3_08850.

Reaction sequence 3:
1. ADP => dADP. dADP + Thioredoxin disulfide + H2O <=> Thioredoxin + ADP (R02017, EC 1.17.4.1). Catalysed by ribonucleoside-diphosphate reductase alpha chain: hmeg3_21800; ribonucleoside-diphosphate reductase beta chain: hmeg3_21795.
2. dADP => dATP. ATP + dADP <=> ADP + dATP (R01137, EC 2.7.4.6). Catalysed by nucleoside-diphosphate kinase: hmeg3_08850.
3. New starting compound: GDP => dGDP. dGDP + Thioredoxin disulfide + H2O <=> GDP + Thioredoxin (R02019, EC 1.17.4.1). Catalysed by ribonucleoside-diphosphate reductase alpha chain: hmeg3_21800; ribonucleoside-diphosphate reductase beta chain: hmeg3_21795.
4. dGDP => dGTP. ATP + dGDP <=> ADP + dGTP (R01857, EC 2.7.4.6). Catalysed by nucleoside-diphosphate kinase: hmeg3_08850.
5. New starting compound: CDP => dCDP. dCDP + Thioredoxin disulfide + H2O <=> Thioredoxin + CDP (R02024, EC 1.17.4.1). Catalysed by ribonucleoside-diphosphate reductase alpha chain: hmeg3_21800; ribonucleoside-diphosphate reductase beta chain: hmeg3_21795.
6. dCDP <=> dCTP. ATP + dCDP <=> ADP + dCTP (R02326, EC 2.7.4.6). Catalysed by nucleoside-diphosphate kinase: hmeg3_08850.
7. New starting compound: UDP => dUDP. Reaction R02018 (hmeg3_21800, hmeg3_21795), as in step 1 of reaction sequence 1.
8. dUDP <=> dUTP. Reaction R02331 (hmeg3_08850), as in step 2 of reaction sequence 1.

Reaction sequence 4:
1. L-Glutamine => Carbamoyl phosphate. 2 ATP + L-Glutamine + HCO3- + H2O <=> 2 ADP + Orthophosphate + L-Glutamate + Carbamoyl phosphate (R00575, EC 6.3.5.5). Catalysed by carbamoyl-phosphate synthase large subunit: carB (hmeg3_06525); carbamoyl-phosphate synthase small subunit: hmeg3_06520.
2. Carbamoyl phosphate => N-Carbamoyl-L-aspartate. Carbamoyl phosphate + L-Aspartate <=> Orthophosphate + N-Carbamoyl-L-aspartate (R01397, EC 2.1.3.2). Catalysed by aspartate carbamoyltransferase catalytic subunit: hmeg3_21380.
3. N-Carbamoyl-L-aspartate <=> (S)-Dihydroorotate. (S)-Dihydroorotate + H2O <=> N-Carbamoyl-L-aspartate (R01993, EC 3.5.2.3). Catalysed by dihydroorotase: hmeg3_04695, hmeg3_21375.
4. (S)-Dihydroorotate <=> Orotate. (S)-Dihydroorotate + Quinone <=> Orotate + Hydroquinone (R01868, EC 1.3.5.2). Catalysed by dihydroorotate dehydrogenase: hmeg3_14325.
5. Orotate + 5-Phospho-alpha-D-ribose 1-diphosphate <=> Orotidine 5'-phosphate. Orotidine 5'-phosphate + Diphosphate <=> Orotate + 5-Phospho-alpha-D-ribose 1-diphosphate (R01870, EC 2.4.2.10). Catalysed by orotate phosphoribosyltransferase: hmeg3_00655.
6. Orotidine 5'-phosphate => UMP. Orotidine 5'-phosphate <=> UMP + CO2 (R00965, EC 4.1.1.23). Catalysed by orotidine-5'-phosphate decarboxylase: pyrF (hmeg3_07180).

Reaction sequence 5 (genes listed for only part of it):
1. Uracil <=> 5,6-Dihydrouracil. Reaction R00978 or R00977. No gene is listed for this step.
2. 5,6-Dihydrouracil <=> 3-Ureidopropionate. 5,6-Dihydrouracil + H2O <=> 3-Ureidopropionate (R02269, EC 3.5.2.2). Catalysed by dihydropyrimidinase: hydA (hmeg3_06110).
3. 3-Ureidopropionate => beta-Alanine. 3-Ureidopropionate + H2O <=> beta-Alanine + CO2 + Ammonia (R00905, EC 3.5.1.6). Catalysed by beta-ureidopropionase / N-carbamoyl-L-amino-acid hydrolase: hmeg3_00800, hmeg3_17000.
4. New starting compound: Thymine <=> (R)-5,6-Dihydrothymine. Reaction R01415 or R11026. No gene is listed for this step.
5. (R)-5,6-Dihydrothymine <=> (R)-3-Ureidoisobutyrate. (R)-5,6-Dihydrothymine + H2O <=> (R)-3-Ureidoisobutyrate (R03055, EC 3.5.2.2). Catalysed by dihydropyrimidinase: hydA.
6. (R)-3-Ureidoisobutyrate => (R)-3-Amino-2-methylpropanoate. (R)-3-Ureidoisobutyrate + H2O <=> (R)-3-Amino-2-methylpropanoate + CO2 + Ammonia (R04666, EC 3.5.1.6). Catalysed by beta-ureidopropionase / N-carbamoyl-L-amino-acid hydrolase: hmeg3_00800, hmeg3_17000.

Further reactions:
- Uracil => (Z)-3-Ureidoacrylate peracid. Uracil + Reduced FMN + Oxygen <=> (Z)-3-Ureidoacrylate peracid + FMN (R09936, EC 1.14.99.46). Catalysed by flavin reductase: hmeg3_18885.
- 3-Oxopropanoate => 3-Hydroxypropanoate. 3-Hydroxypropanoate + NADP+ <=> 3-Oxopropanoate + NADPH + H+ (R09289, EC 1.1.1.-). Catalysed by 3-hydroxypropanoate dehydrogenase: hmeg3_08035; 3-hydroxy acid dehydrogenase / malonic semialdehyde reductase: hmeg3_18085.
- Uracil => UMP. UMP + Diphosphate <=> Uracil + 5-Phospho-alpha-D-ribose 1-diphosphate (R00966, EC 2.4.2.9). Catalysed by uracil phosphoribosyltransferase: hmeg3_19935; pyrimidine operon attenuation protein / uracil phosphoribosyltransferase: hmeg3_21385.
- UMP => Uridine. UMP + H2O <=> Uridine + Orthophosphate (R00963, EC 3.1.3.5). Catalysed by 5'-nucleotidase: hmeg3_03100; 5'/3'-nucleotidase: hmeg3_08820.
- Uridine <=> Uracil. Uridine + Orthophosphate <=> Uracil + alpha-D-Ribose 1-phosphate (R01876, EC 2.4.2.2). Catalysed by purine/pyrimidine-nucleoside phosphorylase: hmeg3_06860.
- dUMP => dUDP. ATP + dUMP <=> ADP + dUDP (R02098, EC 2.7.4.9). Catalysed by dTMP kinase: hmeg3_10325.
- dUMP => Deoxyuridine. dUMP + H2O <=> Deoxyuridine + Orthophosphate (R02102, EC 3.1.3.5). Catalysed by 5'-nucleotidase: hmeg3_03100; 5'/3'-nucleotidase: hmeg3_08820.
- dTMP => Thymidine. dTMP + H2O <=> Thymidine + Orthophosphate (R01569, EC 3.1.3.5). Catalysed by 5'-nucleotidase: hmeg3_03100; 5'/3'-nucleotidase: hmeg3_08820.
- Thymidine <=> Thymine + 2-Deoxy-D-ribose 1-phosphate. Thymidine + Orthophosphate <=> Thymine + 2-Deoxy-D-ribose 1-phosphate (R01570, EC 2.4.2.2). Catalysed by purine/pyrimidine-nucleoside phosphorylase: hmeg3_06860.
- dTTP => dTMP. dTTP + H2O <=> dTMP + Diphosphate (R11323, EC 3.6.1.-). Catalysed by nucleoside triphosphate pyrophosphatase: hmeg3_18840.
- UTP => UMP. UTP + H2O <=> UMP + Diphosphate (R00662, EC 3.6.1.-). Catalysed by nucleoside triphosphate pyrophosphatase: hmeg3_18840; UTP pyrophosphatase: hmeg3_24000.
- CTP => CMP. CTP + H2O <=> CMP + Diphosphate (R00515, EC 3.6.1.-). Catalysed by nucleoside triphosphate pyrophosphatase: hmeg3_18840.
- Cytosine => Uracil. Cytosine + H2O <=> Uracil + Ammonia (R00974, EC 3.5.4.1). Catalysed by cytosine/creatinine deaminase: hmeg3_09410.
- Cytosine <=> Cytidine. Cytidine + Orthophosphate <=> Cytosine + alpha-D-Ribose 1-phosphate (R02296, EC 2.4.2.2). Catalysed by purine/pyrimidine-nucleoside phosphorylase: hmeg3_06860.
- CMP => Cytidine. CMP + H2O <=> Cytidine + Orthophosphate (R00511, EC 3.1.3.5). Catalysed by 5'-nucleotidase: hmeg3_03100; 5'/3'-nucleotidase: hmeg3_08820.
- CMP <=> CDP. ATP + CMP <=> ADP + CDP (R00512, EC 2.7.4.25). Catalysed by CMP/dCMP kinase: hmeg3_17970.
- dCMP => Deoxycytidine. dCMP + H2O <=> Deoxycytidine + Orthophosphate (R01664, EC 3.1.3.5). Catalysed by 5'-nucleotidase: hmeg3_03100; 5'/3'-nucleotidase: hmeg3_08820.
- dCMP <=> dCDP. ATP + dCMP <=> ADP + dCDP (R01665, EC 2.7.4.25). Catalysed by CMP/dCMP kinase: hmeg3_17970.
- 2'-Deoxy-5-hydroxymethylcytidine-5'-diphosphate => 2'-Deoxy-5-hydroxymethylcytidine-5'-triphosphate. 2'-Deoxy-5-hydroxymethylcytidine-5'-diphosphate + ATP <=> 2'-Deoxy-5-hydroxymethylcytidine-5'-triphosphate + ADP (R00139, EC 2.7.4.6). Catalysed by nucleoside-diphosphate kinase: hmeg3_08850.
- dCTP => dUTP. dCTP + H2O <=> dUTP + Ammonia (R02325, EC 3.5.4.13). Catalysed by dCTP deaminase: hmeg3_17760.
- 5-Methylcytosine => Thymine. 5-Methylcytosine + H2O <=> Thymine + Ammonia (R01411, EC 3.5.4.1). Catalysed by cytosine/creatinine deaminase: hmeg3_09410.
- 3'-UMP => Uridine. 3'-UMP + H2O <=> Uridine + Orthophosphate (R01877, EC 3.1.3.6). Catalysed by 5'/3'-nucleotidase: hmeg3_08820.
- 3'-CMP => Cytidine. 3'-CMP + H2O <=> Cytidine + Orthophosphate (R02370, EC 3.1.3.6). Catalysed by 5'/3'-nucleotidase: hmeg3_08820.

Name of this pathway: Pyrimidine metabolism - Herbaspirillum sp. meg3
KEGG pathway hee00240
Class: Metabolism > Nucleotide metabolism

Modules complete in this genome:
- Pyrimidine ribonucleotide biosynthesis, UMP => UDP/UTP,CDP/CTP (M00052)
- Deoxyribonucleotide biosynthesis, ADP/GDP/CDP/UDP => dATP/dGTP/dCTP/dUTP (M00053)
- Pyrimidine deoxyribonucleotide biosynthesis, UDP => dTTP (M00938)
